Organism: Fragaria vesca
Source: MapMan bin assignment (PLAZA 5.0)

Genes assigned to this bin (1):
- FvH4_6g01310

MapMan bin: Protein modification > glycosylation > O-linked glycosylation > serine/threonine O-linked glycosylation > N-acetylglucosamine transferase (SEC)
Identifier: 18.1.2.2.2
Parent bin: Protein modification > glycosylation > O-linked glycosylation > serine/threonine O-linked glycosylation
